Pathway: Glycine, serine and threonine metabolism - Chelonia mydas (green sea turtle)
KEGG pathway cmy00260
Organism: Chelonia mydas (green sea turtle) (Eukaryotes > Animals > Reptiles > Testudines)
Derived from the reference map by orthology, which does not show that the pathway is active here.
Class: Metabolism > Amino acid metabolism

Serine is derived from 3-phospho-D-glycerate, an intermediate of glycolysis, and glycine is derived from serine. Threonine is an essential amino acid, which animals cannot synthesize. In bacteria and plants, threonine is derived from aspartate.

## Serine biosynthesis, glycerate-3P => serine (module M00020, complete in this genome)
Step 1: 3-Phospho-D-glycerate <=> 3-Phosphonooxypyruvate. 3-Phospho-D-glycerate + NAD+ <=> 3-Phosphonooxypyruvate + NADH + H+ (R01513, EC 1.1.1.95). Catalysed by D-3-phosphoglycerate dehydrogenase / 2-oxoglutarate reductase: PHGDH (102932144).
Step 2: 3-Phosphonooxypyruvate <=> O-Phospho-L-serine. O-Phospho-L-serine + 2-Oxoglutarate <=> 3-Phosphonooxypyruvate + L-Glutamate (R04173, EC 2.6.1.52). Catalysed by phosphoserine aminotransferase: PSAT1 (102941057).
Step 3: O-Phospho-L-serine => L-Serine. O-Phospho-L-serine + H2O <=> L-Serine + Orthophosphate (R00582, EC 3.1.3.3). Catalysed by phosphoserine phosphatase: PSPH (102930618).

## Betaine biosynthesis, choline => betaine (module M00555, complete in this genome)
Step 1: Choline => Betaine aldehyde. Choline + Acceptor <=> Betaine aldehyde + Reduced acceptor (R01025, EC 1.1.99.1). Catalysed by choline dehydrogenase: CHDH (102934056).
Step 2: Betaine aldehyde => Betaine. Betaine aldehyde + NAD+ + H2O <=> Betaine + NADH + 2 H+ (R02565, EC 1.2.1.8). Catalysed by aldehyde dehydrogenase family 7 member A1: ALDH7A1 (102940167). Alternatively: Betaine aldehyde + NADP+ + H2O <=> Betaine + NADPH + 2 H+ (R02566, EC 1.2.1.8). Catalysed by aldehyde dehydrogenase family 7 member A1: ALDH7A1.

## Glycine cleavage system (module M00621, complete in this genome)
Step 1: Glycine + Lipoylprotein <=> [Protein]-S8-aminomethyldihydrolipoyllysine + CO2 (R03425, EC 1.4.4.2). Catalysed by glycine cleavage system P protein (glycine dehydrogenase): GLDC (102934487).
Step 2: [Protein]-S8-aminomethyldihydrolipoyllysine + Tetrahydrofolate <=> Dihydrolipoylprotein + 5,10-Methylenetetrahydrofolate + Ammonia (R04125, EC 2.1.2.10). Catalysed by glycine cleavage system T protein (aminomethyltransferase): AMT (102934727).
Step 3: Dihydrolipoylprotein => Lipoylprotein. Dihydrolipoylprotein + NAD+ <=> Lipoylprotein + NADH + H+ (R03815, EC 1.8.1.4). Catalysed by dihydrolipoyl dehydrogenase: DLD (102929843).
Step 4: From the substrate of step 2: Glycine + Tetrahydrofolate => Ammonia + 5,10-Methylenetetrahydrofolate. Glycine + Tetrahydrofolate + NAD+ <=> 5,10-Methylenetetrahydrofolate + Ammonia + CO2 + NADH + H+ (R01221, EC 1.4.1.27). Catalysed by glycine cleavage system P protein (glycine dehydrogenase): GLDC; dihydrolipoyl dehydrogenase: DLD; glycine cleavage system T protein (aminomethyltransferase): AMT; glycine cleavage system H protein: GCSH (102940954).

## Betaine metabolism, animals, betaine => glycine (module M00974, complete in this genome)
Step 1: Betaine => N,N-Dimethylglycine. Betaine + L-Homocysteine <=> N,N-Dimethylglycine + L-Methionine (R02821, EC 2.1.1.5). Catalysed by betaine-homocysteine S-methyltransferase: 102947612.
Step 2: N,N-Dimethylglycine => Sarcosine. N,N-Dimethylglycine + Tetrahydrofolate + Electron-transferring flavoprotein <=> Sarcosine + 5,10-Methylenetetrahydrofolate + Reduced electron-transferring flavoprotein (R01565, EC 1.5.8.4). Catalysed by dimethylglycine dehydrogenase: DMGDH (102947394).
Step 3: Sarcosine => Glycine. Sarcosine + Tetrahydrofolate + Electron-transferring flavoprotein <=> Glycine + 5,10-Methylenetetrahydrofolate + Reduced electron-transferring flavoprotein (R00611, EC 1.5.8.3). Catalysed by sarcosine dehydrogenase: SARDH (102936719).

## Cysteine biosynthesis, homocysteine + serine => cysteine (module M00338, complete in this genome)
Step 1: L-Serine + L-Homocysteine => L-Cystathionine. L-Serine + L-Homocysteine <=> L-Cystathionine + H2O (R01290, EC 4.2.1.22). Catalysed by cystathionine beta-synthase: 102931998, 102932224.
Step 2: L-Cystathionine <=> L-Cysteine. L-Cystathionine + H2O <=> L-Cysteine + Ammonia + 2-Oxobutanoate (R01001, EC 4.4.1.1). Catalysed by cystathionine gamma-lyase: CTH (102930648).

## Creatine pathway (module M00047, complete in this genome)
Step 1: L-Arginine => Guanidinoacetate. L-Arginine + Glycine <=> L-Ornithine + Guanidinoacetate (R00565, EC 2.1.4.1). Catalysed by glycine amidinotransferase: GATM (102929788).
Step 2: Guanidinoacetate => Creatine. S-Adenosyl-L-methionine + Guanidinoacetate <=> S-Adenosyl-L-homocysteine + Creatine (R01883, EC 2.1.1.2). Catalysed by guanidinoacetate N-methyltransferase: GAMT (102941606).
Step 3: Creatine => Phosphocreatine. ATP + Creatine <=> ADP + Phosphocreatine (R01881, EC 2.7.3.2). Catalysed by creatine kinase: CKMT2 (102941582), 102943120, CKB (102943206); creatine kinase M-type: CKM (102944467).
Step 4: Phosphocreatine => Creatinine. Phosphocreatine <=> Creatinine + Orthophosphate (R07420). Non-enzymatic.

## Betaine degradation, bacteria, betaine => pyruvate (module M00975, partly present)
Step 1: Betaine => N,N-Dimethylglycine. Reaction R13016. No gene is listed for this step.
Step 2: N,N-Dimethylglycine => Sarcosine. Reaction R01565 (DMGDH), as in step 2 of module M00974.
Step 3: Sarcosine => Glycine. Sarcosine + H2O + Oxygen <=> Glycine + Formaldehyde + Hydrogen peroxide (R00610, EC 1.5.3.1). Catalysed by sarcosine oxidase / L-pipecolate oxidase: PIPOX (102939718).
Step 4: Glycine <=> L-Serine. 5,10-Methylenetetrahydrofolate + Glycine + H2O <=> Tetrahydrofolate + L-Serine (R00945, EC 2.1.2.1). Catalysed by glycine hydroxymethyltransferase: SHMT1 (102942517), SHMT2 (114021057).
Step 5: L-Serine => Pyruvate. L-Serine <=> Pyruvate + Ammonia (R00220, EC 4.3.1.17, 4.3.1.19). Catalysed by threonine dehydratase: 119566860; L-serine/L-threonine ammonia-lyase: 102939692, 102939904.

## Further reactions
* L-Threonine <=> Glycine. L-Threonine <=> Glycine + Acetaldehyde (R00751, EC 4.1.2.48). Catalysed by threonine aldolase: 102931023.
* Glycine => Glyoxylate. Glycine + H2O + Oxygen <=> Glyoxylate + Ammonia + Hydrogen peroxide (R00366, EC 1.4.3.3). Catalysed by D-amino-acid oxidase: DAO (102942158).
* Glycine <=> Sarcosine. S-Adenosyl-L-methionine + Glycine <=> S-Adenosyl-L-homocysteine + Sarcosine (R00367, EC 2.1.1.20). Catalysed by glycine N-methyltransferase: GNMT (102938095).
* Glycine <=> L-2-Amino-3-oxobutanoic acid. Acetyl-CoA + Glycine <=> CoA + L-2-Amino-3-oxobutanoic acid (R00371, EC 2.3.1.29). Catalysed by glycine C-acetyltransferase: GCAT (102934732).
* Aminoacetone => Methylglyoxal. Aminoacetone + H2O + Oxygen <=> Methylglyoxal + Ammonia + Hydrogen peroxide (R02529, EC 1.4.3.21, 1.4.3.4). Catalysed by monoamine oxidase: 102935766, 102945341; primary-amine oxidase: AOC3 (102935443).
* Glycine <=> Glyoxylate. Glycine + 2-Oxoglutarate <=> Glyoxylate + L-Glutamate (R00372, EC 2.6.1.44). Catalysed by alanine-glyoxylate transaminase / (R)-3-amino-2-methylpropionate-pyruvate transaminase: AGXT2 (102930944); alanine-glyoxylate transaminase / serine-glyoxylate transaminase / serine-pyruvate transaminase: AGXT (102946946).
* Glycine => 5-Aminolevulinate. Succinyl-CoA + Glycine <=> 5-Aminolevulinate + CoA + CO2 (R00830, EC 2.3.1.37). Catalysed by 5-aminolevulinate synthase: ALAS2 (102936462), ALAS1 (102942173).
* Glycine <=> L-Allothreonine. L-Allothreonine <=> Glycine + Acetaldehyde (R06171, EC 4.1.2.48). Catalysed by threonine aldolase: 102931023.
* L-Threonine => 2-Oxobutanoate. L-Threonine <=> 2-Oxobutanoate + Ammonia (R00996, EC 4.3.1.19). Catalysed by threonine dehydratase: 119566860; L-serine/L-threonine ammonia-lyase: 102939692, 102939904.
* L-Threonine => L-2-Amino-3-oxobutanoic acid. L-Threonine + NAD+ <=> L-2-Amino-3-oxobutanoic acid + NADH + H+ (R01465, EC 1.1.1.103). Catalysed by threonine 3-dehydrogenase: 102930668.
* L-Serine <=> Hydroxypyruvate. L-Serine + Pyruvate <=> Hydroxypyruvate + L-Alanine (R00585, EC 2.6.1.51). Catalysed by alanine-glyoxylate transaminase / serine-glyoxylate transaminase / serine-pyruvate transaminase: AGXT.
* L-Serine <=> Glycine. L-Serine + Glyoxylate <=> Hydroxypyruvate + Glycine (R00588, EC 2.6.1.45). Catalysed by alanine-glyoxylate transaminase / serine-glyoxylate transaminase / serine-pyruvate transaminase: AGXT.
* L-Serine <=> D-Serine (R00589, EC 5.1.1.18). Catalysed by serine racemase: SRR (102942154).
* L-Serine => L-Cysteine. L-Serine + Hydrogen sulfide <=> L-Cysteine + H2O (R00891, EC 4.2.1.22). Catalysed by cystathionine beta-synthase: 102931998, 102932224.
* D-Glycerate <=> Hydroxypyruvate. D-Glycerate + NAD+ <=> Hydroxypyruvate + NADH + H+ (R01388, EC 1.1.1.81). Catalysed by glyoxylate/hydroxypyruvate reductase: 102937531, 102937755.
* D-Glycerate <=> Hydroxypyruvate. D-Glycerate + NADP+ <=> Hydroxypyruvate + NADPH + H+ (R01392, EC 1.1.1.79, 1.1.1.81). Catalysed by glyoxylate/hydroxypyruvate reductase: 102937531, 102937755.
* D-Glycerate => 2-Phospho-D-glycerate. D-Glycerate + ATP <=> 2-Phospho-D-glycerate + ADP (R08572, EC 2.7.1.165). Catalysed by glycerate 2-kinase: GLYCTK (102937579).
* 2-Phospho-D-glycerate <=> 3-Phospho-D-glycerate (R01518, EC 5.4.2.11). Catalysed by 2,3-bisphosphoglycerate-dependent phosphoglycerate mutase: 102935401, PGAM1 (102944104); bisphosphoglycerate/phosphoglycerate mutase: BPGM (102946921).

## Compounds on the reference map, across all species
CO2; Ammonia; Pyruvate; Glycine; Glyoxylate; L-Aspartate; L-Serine; L-Tryptophan; L-Cysteine; Tetrahydrofolate; 2-Oxobutanoate; Choline; 5,10-Methylenetetrahydrofolate; Hydroxypyruvate; L-Threonine; 3-Phospho-D-glycerate; Sarcosine; D-Glycerate; L-Homoserine; Creatine; 5-Aminolevulinate; L-Aspartate 4-semialdehyde; Methylglyoxal; Betaine aldehyde; Guanidinoacetate; 2-Phospho-D-glycerate; Betaine; D-Serine; 1,3-Diaminopropane; O-Phospho-L-serine; N,N-Dimethylglycine; O-Phospho-L-homoserine; [Protein]-S8-aminomethyldihydrolipoyllysine; Aminoacetone; Lipoylprotein; L-Cystathionine; Phosphatidylserine; Dihydrolipoylprotein; 4-Phospho-L-aspartate; (R)-1-Aminopropan-2-ol; 3-Phosphonooxypyruvate; L-2,4-Diaminobutanoate; L-2-Amino-3-oxobutanoic acid; L-Allothreonine; Ectoine; N(gamma)-Acetyldiaminobutyrate; 5-Hydroxyectoine; N(alpha)-Acetyl-L-2,4-diaminobutyrate; (2S,3S)-2-Acetamido-3-hydroxy-4-aminobutyrate; 4-Amino-L-allothreonine

## Modules complete in this genome
* Serine biosynthesis, glycerate-3P => serine (M00020)
* Cysteine biosynthesis, homocysteine + serine => cysteine (M00338)
* Creatine pathway (M00047)
* Betaine biosynthesis, choline => betaine (M00555)
* Glycine cleavage system (M00621)
* Betaine metabolism, animals, betaine => glycine (M00974)

## Related pathways
* Glycolysis / Gluconeogenesis; Citrate cycle (TCA cycle); Purine metabolism; Alanine, aspartate and glutamate metabolism; Cysteine and methionine metabolism; Valine, leucine and isoleucine biosynthesis; Arginine and proline metabolism; D-Amino acid metabolism; Glycerophospholipid metabolism; Sphingolipid metabolism; Pyruvate metabolism; Glyoxylate and dicarboxylate metabolism; Propanoate metabolism; Porphyrin metabolism; Sulfur metabolism
